Murein Recycling in Xylanimonas cellulosilytica DSM 15894
Subsystem of EMBL GEMs Xylanimonas cellulosilytica DSM 15894, a genome-scale metabolic model of Xylanimonas cellulosilytica DSM 15894. It holds 7 reactions and 9 genes.
The model file names no subsystems; reactions are grouped by the subsystem or pathway that their identifiers have in BiGG, VMH, KEGG or MetaCyc, so a group may be only a fragment of its pathway.

reaction | equation | compartment | EC | gene rule | PMID
MDDEP1pp: Murein D,D-endopeptidase (murein4px4p) (periplasm) | H2O + Two disacharide linked murein units, tetrapeptide corsslinked tetrapeptide (A2pm->D-ala) (middle of chain) => Two linked disacharide tetrapeptide murein units (uncrosslinked, middle of chain) | periplasm | - | WP_012879744.1 | -
MDDEP3pp: Murein D,D-endopeptidase (murein5px4p) (periplasm) | H2O + Two disacharide linked murein units, pentapeptide crosslinked tetrapeptide (A2pm->D-ala) (middle of chain) => Two linked disacharide pentapeptide and tetrapeptide murein units (uncrosslinked, middle of chain) | periplasm | - | WP_012879744.1 | -
MLDEP2pp: Murein L,D-endopeptidase (murein5px3p) (periplasm) | H2O + Two disacharide linked murein units, pentapeptide corsslinked tripeptide (A2pm->A2pm) (middle of chain) => Two linked disacharide pentapeptide and tripeptide murein units (uncrosslinked, middle of chain) | periplasm | - | WP_012877601.1 or WP_012877991.1 | -
MLTGY3pp: Murein lytic transglycosylase (murein3p3p) (periplasm) | Two linked disacharide tripeptide murein units (uncrosslinked, middle of chain) => 2 N-Acetyl-D-glucosamine(anhydrous)N-Acetylmuramyl-tripeptide | periplasm | - | - | -
AGM3PApp: N-Acetyl-D-glucosamine(anhydrous)N-Acetylmuramyl-tripeptide amidase (periplasm) | N-Acetyl-D-glucosamine(anhydrous)N-Acetylmuramyl-tripeptide + H2O => L-alanine-D-glutamate-meso-2,6-diaminoheptanedioate + N-Acetyl-D-glucosamine(anhydrous)N-Acetylmuramic acid | periplasm | - | WP_012877387.1 | -
3PEPTabcpp: Tripeptide (LalaDgluMdap) transport via ABC system (periplasm) | ATP [cytosol] + H2O [cytosol] + L-alanine-D-glutamate-meso-2,6-diaminoheptanedioate [periplasm] => L-alanine-D-glutamate-meso-2,6-diaminoheptanedioate [cytosol] + ADP [cytosol] + H+ [cytosol] + Phosphate [cytosol] | several | - | WP_012877728.1 and WP_012877732.1 and WP_081444365.1 and WP_081444477.1 and WP_081444491.1 | -
UM3PL: UDP-N-acetylmuramate:L-alanyl-gamma-D-glutamyl-meso-diaminopimelate ligase | L-alanine-D-glutamate-meso-2,6-diaminoheptanedioate + ATP + UDP-N-acetylmuramate => ADP + H+ + Phosphate + UDP-N-acetylmuramoyl-L-alanyl-D-gamma-glutamyl-meso-2,6-diaminopimelate | cytosol | - | - | -

Genes: WP_012877728.1, WP_012877732.1, WP_081444365.1, WP_081444477.1, WP_081444491.1, WP_012877387.1, WP_012879744.1, WP_012877601.1, WP_012877991.1